Pathway: Glycolysis / Gluconeogenesis - Clostridium acetobutylicum EA 2018
KEGG pathway cay00010
Organism: Clostridium acetobutylicum EA 2018 (Prokaryotes > Bacteria > Clostridia > Clostridium)
The steps and any description are KEGG's general ones. This genome's genes are matched to them by orthology.
Class: Metabolism > Carbohydrate metabolism

Glycolysis is the process of converting glucose into pyruvate and generating small amounts of ATP (energy) and NADH (reducing power). It is a central pathway that produces important precursor metabolites: six-carbon compounds of glucose-6P and fructose-6P and three-carbon compounds of glycerone-P, glyceraldehyde-3P, glycerate-3P, phosphoenolpyruvate, and pyruvate. Acetyl-CoA, another important precursor metabolite, is produced by oxidative decarboxylation of pyruvate. When the enzyme genes of this pathway are examined in completely sequenced genomes, the reaction steps of three-carbon compounds from glycerone-P to pyruvate form a conserved core module, which is found in almost all organisms and which sometimes contains operon structures in bacterial genomes. Gluconeogenesis is a synthesis pathway of glucose from noncarbohydrate precursors. It is essentially a reversal of glycolysis with minor variations of alternative paths.

Glycolysis (Embden-Meyerhof pathway), glucose => pyruvate (module M00001, complete in this genome)
(1) alpha-D-Glucose => alpha-D-Glucose 6-phosphate. ATP + alpha-D-Glucose <=> ADP + alpha-D-Glucose 6-phosphate (R01786, EC 2.7.1.2). Catalysed by glucokinase: glcK (CEA_G2622).
(2) alpha-D-Glucose 6-phosphate <=> D-Fructose 6-phosphate (R13199, EC 5.3.1.9). Catalysed by glucose-6-phosphate isomerase: pgi (CEA_G2689).
(3) D-Fructose 6-phosphate => D-Fructose 1,6-bisphosphate. ATP + D-Fructose 6-phosphate <=> ADP + D-Fructose 1,6-bisphosphate (R00756, EC 2.7.1.11). Catalysed by 6-phosphofructokinase 1: pfkA (CEA_G0528).
(4) D-Fructose 1,6-bisphosphate <=> Glycerone phosphate + D-Glyceraldehyde 3-phosphate (R01068, EC 4.1.2.13). Catalysed by fructose-bisphosphate aldolase, class I: alf (CEA_P0063); fructose-bisphosphate aldolase, class II: CEA_G0838.
(5) Glycerone phosphate <=> D-Glyceraldehyde 3-phosphate. D-Glyceraldehyde 3-phosphate <=> Glycerone phosphate (R01015, EC 5.3.1.1). Catalysed by triosephosphate isomerase (TIM): tpiA (CEA_G0722).
(6) D-Glyceraldehyde 3-phosphate <=> 3-Phospho-D-glyceroyl phosphate. D-Glyceraldehyde 3-phosphate + Orthophosphate + NAD+ <=> 3-Phospho-D-glyceroyl phosphate + NADH + H+ (R01061, EC 1.2.1.12). Catalysed by glyceraldehyde 3-phosphate dehydrogenase (phosphorylating): gapC (CEA_G0720).
(7) 3-Phospho-D-glyceroyl phosphate <=> 3-Phospho-D-glycerate. ATP + 3-Phospho-D-glycerate <=> ADP + 3-Phospho-D-glyceroyl phosphate (R01512, EC 2.7.2.3). Catalysed by phosphoglycerate kinase: pgk (CEA_G0721).
(8) 3-Phospho-D-glycerate <=> 2-Phospho-D-glycerate. 2-Phospho-D-glycerate <=> 3-Phospho-D-glycerate (R01518, EC 5.4.2.11, 5.4.2.12). Catalysed by 2,3-bisphosphoglycerate-dependent phosphoglycerate mutase: gpmA (CEA_G2750); 2,3-bisphosphoglycerate-independent phosphoglycerate mutase: pgm (CEA_G0723).
(9) 2-Phospho-D-glycerate <=> Phosphoenolpyruvate. 2-Phospho-D-glycerate <=> Phosphoenolpyruvate + H2O (R00658, EC 4.2.1.11). Catalysed by enolase 1/2/3: eno (CEA_G0724).
(10) Phosphoenolpyruvate => Pyruvate. ATP + Pyruvate <=> ADP + Phosphoenolpyruvate (R00200, EC 2.7.1.40). Catalysed by pyruvate kinase: pykA (CEA_G0529), CEA_G1048.

Further reactions
D-Fructose 1,6-bisphosphate => D-Fructose 6-phosphate. D-Fructose 1,6-bisphosphate + H2O <=> D-Fructose 6-phosphate + Orthophosphate (R00762, EC 3.1.3.11). Catalysed by fructose-1,6-bisphosphatase II: glpX (CEA_G1099); fructose-1,6-bisphosphatase III: CEA_G1587.
Pyruvate <=> Acetyl-CoA. 2 Reduced ferredoxin + Acetyl-CoA + CO2 + 2 H+ <=> 2 Oxidized ferredoxin + Pyruvate + CoA (R01196, EC 1.2.7.1, 1.2.7.11). Catalysed by 2-oxoglutarate/2-oxoacid ferredoxin oxidoreductase subunit alpha: CEA_G2473; 2-oxoglutarate/2-oxoacid ferredoxin oxidoreductase subunit beta: CEA_G2472; pyruvate-ferredoxin/flavodoxin oxidoreductase: CEA_G2243, CEA_G2513.
alpha-D-Glucose <=> beta-D-Glucose (R01602, EC 5.1.3.3). Catalysed by aldose 1-epimerase: CEA_G0708, galM (CEA_G1363).
beta-D-Glucose => beta-D-Glucose 6-phosphate. ATP + beta-D-Glucose <=> ADP + beta-D-Glucose 6-phosphate (R01600, EC 2.7.1.2). Catalysed by glucokinase: glcK.
alpha-D-Glucose 6-phosphate <=> beta-D-Glucose 6-phosphate (R02739, EC 5.3.1.9). Catalysed by glucose-6-phosphate isomerase: pgi.
alpha-D-Glucose 6-phosphate <=> beta-D-Fructose 6-phosphate (R02740, EC 5.3.1.9). Catalysed by glucose-6-phosphate isomerase: pgi.
D-Glyceraldehyde 3-phosphate => 3-Phospho-D-glycerate. D-Glyceraldehyde 3-phosphate + NADP+ + H2O <=> 3-Phospho-D-glycerate + NADPH + H+ (R01058, EC 1.2.1.9). Catalysed by glyceraldehyde-3-phosphate dehydrogenase (NADP+): CEA_G3664.
Pyruvate <=> Phosphoenolpyruvate. ATP + Pyruvate + H2O <=> AMP + Phosphoenolpyruvate + Orthophosphate (R00199, EC 2.7.9.2). Catalysed by pyruvate, water dikinase: CEA_G0808.
(S)-Lactate <=> Pyruvate. (S)-Lactate + NAD+ <=> Pyruvate + NADH + H+ (R00703, EC 1.1.1.27). Catalysed by L-lactate dehydrogenase: ldh (CEA_G0273), CEA_G3558.
Ethanol <=> Acetaldehyde. Ethanol + NAD+ <=> Acetaldehyde + NADH + H+ (R00754, EC 1.1.1.1). Catalysed by S-(hydroxymethyl)glutathione dehydrogenase / alcohol dehydrogenase: CEA_G3378; acetaldehyde dehydrogenase / alcohol dehydrogenase: adhe (CEA_P0034), adhe1 (CEA_P0160).
D-Glucose 1-phosphate <=> alpha-D-Glucose 6-phosphate (R00959, EC 5.4.2.2). Catalysed by phosphoglucomutase: CEA_G2351.
D-Glucose => alpha-D-Glucose 6-phosphate. Protein N(pi)-phospho-L-histidine + D-Glucose <=> Protein histidine + alpha-D-Glucose 6-phosphate (R02738, EC 2.7.1.199). Catalysed by sugar PTS system EIIA component: CEA_G1368, CEA_G3001, CEA_G3431; glucose PTS system EIICBA or EIICB component: CEA_G0584.
Salicin => Salicin 6-phosphate. Protein N(pi)-phospho-L-histidine + Salicin <=> Protein histidine + Salicin 6-phosphate (R04394, EC 2.7.1.-). Catalysed by sugar PTS system EIIA component: CEA_G1368, CEA_G3001, CEA_G3431.
Salicin 6-phosphate => beta-D-Glucose 6-phosphate. Salicin 6-phosphate + H2O <=> Salicyl alcohol + beta-D-Glucose 6-phosphate (R05134, EC 3.2.1.86). Catalysed by 6-phospho-beta-glucosidase: CEA_G0395, CEA_G0754, CEA_G1095, bglA (CEA_G1421), CEA_G1424, bgla (CEA_P0010).
Arbutin => Arbutin 6-phosphate. Protein N(pi)-phospho-L-histidine + Arbutin <=> Protein histidine + Arbutin 6-phosphate (R05132, EC 2.7.1.-). Catalysed by sugar PTS system EIIA component: CEA_G1368, CEA_G3001, CEA_G3431.
Arbutin 6-phosphate => beta-D-Glucose 6-phosphate. Arbutin 6-phosphate + H2O <=> Hydroquinone + beta-D-Glucose 6-phosphate (R05133, EC 3.2.1.86). Catalysed by 6-phospho-beta-glucosidase: CEA_G0395, CEA_G0754, CEA_G1095, bglA, CEA_G1424, bgla.

Modules complete in this genome
Glycolysis, core module involving three-carbon compounds (M00002)
Glycolysis (Embden-Meyerhof pathway), glucose => pyruvate (M00001)
Pyruvate oxidation, pyruvate => acetyl-CoA (M00307)
